Organism: Eremomyces bilateralis CBS 781.70. Proteins placed by automatic annotation (unreviewed entries).

Sub-pathway: acetoacetate from (S)-3-hydroxy-3-methylglutaryl-CoA
Step 1 of 1: hydroxymethylglutaryl-CoA lyase (EC 4.1.3.4). Genes: P152DRAFT_374494 (A0A6G1FU17)
  (3S)-3-hydroxy-3-methylglutaryl-CoA = acetoacetate + acetyl-CoA [RHEA:24404]

Pathway: (S)-3-hydroxy-3-methylglutaryl-CoA degradation (metabolic intermediate metabolism) in Eremomyces bilateralis CBS 781.70.
